FMN biosynthesis in Weissella ceti

Class: Cofactor biosynthesis. Proteins placed by automatic annotation (unreviewed entries).

Sub-pathway: FMN from riboflavin (ATP route)
Step 1 of 1: riboflavin kinase (EC 2.7.1.26); FAD synthase (EC 2.7.7.2). Genes: WS74_0442 (A0A075TYT7)
  riboflavin + ATP = FMN + ADP + H(+) [RHEA:14357]
  FMN + ATP + H(+) = FAD + diphosphate [RHEA:17237]
